Organism: Francisella tularensis sub tularensis SCHU S4, genome GCF_000008985.1 (Gammaproteobacteria); 7 of 11 orthologous groups of one pathway present.

- Cdd, Cytidine deaminase (COG0295; EC 3.5.4.5): FTT_RS06935 (WP_003016798.1, 133 aa)
- Upp, Uracil phosphoribosyltransferase (COG0035; EC 2.4.2.9): FTT_RS03700 (WP_003026826.1, 209 aa)
- Udk, Uridine kinase (COG0572; EC 2.7.1.48): FTT_RS03620 (WP_003016871.1, 221 aa)
- NrdB, Ribonucleotide reductase beta subunit (COG0208; EC 1.17.4.1): FTT_RS02735 (WP_003023235.1, 410 aa)
- NrdA, Ribonucleotide reductase alpha subunit (COG0209; EC 1.17.4.1): FTT_RS02745 (WP_003023237.1, 590 aa)
- Tdk, Thymidine kinase (COG1435; EC 2.7.1.21): FTT_RS03210 (WP_003029109.1, 197 aa)
- Udp, Uridine phosphorylase (COG2820; EC 2.4.2.3): FTT_RS06930 (WP_003016796.1, 267 aa)
Not found in this genome: SsnA (COG0402), PyrR (COG2065), DeoA (COG0213), URH1 (COG1957)

Pathway or system: Pyrimidine salvage.
